Isopentenyl diphosphate biosynthesis via DXP pathway in Azohydromonas caseinilytica

Class: Isoprenoid biosynthesis. Proteins placed by automatic annotation (unreviewed entries).

Sub-pathway: isopentenyl diphosphate from 1-deoxy-D-xylulose 5-phosphate
Step 1 of 6: 1-deoxy-D-xylulose-5-phosphate reductoisomerase (EC 1.1.1.267). Genes: dxr (HHL10_04810, A0A848F2L9)
  2-C-methyl-D-erythritol 4-phosphate + NADP(+) = 1-deoxy-D-xylulose 5-phosphate + NADPH + H(+) [RHEA:13717]
Step 2 of 6: 2-C-methyl-D-erythritol 4-phosphate cytidylyltransferase (EC 2.7.7.60). Genes: ispD (HHL10_05060, A0A848F2R8)
  2-C-methyl-D-erythritol 4-phosphate + CTP + H(+) = 4-CDP-2-C-methyl-D-erythritol + diphosphate [RHEA:13429]
Step 3 of 6: 4-(cytidine 5'-diphospho)-2-C-methyl-D-erythritol kinase (EC 2.7.1.148). Genes: ispE (HHL10_00195, A0A848F2Y7)
  4-CDP-2-C-methyl-D-erythritol + ATP = 4-CDP-2-C-methyl-D-erythritol 2-phosphate + ADP + H(+) [RHEA:18437]
Step 4 of 6: 2-C-methyl-D-erythritol 2,4-cyclodiphosphate synthase (EC 4.6.1.12). Genes: ispF (HHL10_05065, A0A848F5E6)
  4-CDP-2-C-methyl-D-erythritol 2-phosphate = 2-C-methyl-D-erythritol 2,4-cyclic diphosphate + CMP [RHEA:23864]
Step 5 of 6: (E)-4-hydroxy-3-methylbut-2-enyl-diphosphate synthase (flavodoxin) (EC 1.17.7.3). Genes: ispG (HHL10_04700, A0A848F2J8)
  (2E)-4-hydroxy-3-methylbut-2-enyl diphosphate + oxidized [flavodoxin] + H2O + 2 H(+) = 2-C-methyl-D-erythritol 2,4-cyclic diphosphate + reduced [flavodoxin] [RHEA:43604]
Step 6 of 6: 4-hydroxy-3-methylbut-2-enyl diphosphate reductase (EC 1.17.7.4). Genes: ispH (HHL10_22500, A0A848FF67)
  isopentenyl diphosphate + 2 oxidized [2Fe-2S]-[ferredoxin] + H2O = (2E)-4-hydroxy-3-methylbut-2-enyl diphosphate + 2 reduced [2Fe-2S]-[ferredoxin] + 2 H(+) [RHEA:24488]
  dimethylallyl diphosphate + 2 oxidized [2Fe-2S]-[ferredoxin] + H2O = (2E)-4-hydroxy-3-methylbut-2-enyl diphosphate + 2 reduced [2Fe-2S]-[ferredoxin] + 2 H(+) [RHEA:24825]
